Alteromonas mediterranea 615
============================

Carbohydrate-active enzymes of this genome, by CAZy family (locus or protein name [GenBank protein]).
Taxonomy ID: 1300253
Lineage: cellular organisms; Bacteria; Pseudomonadati; Pseudomonadota; Gammaproteobacteria; Alteromonadales; Alteromonadaceae; Alteromonas/Salinimonas group; Alteromonas; Alteromonas mediterranea
Glycoside Hydrolases (GH) in 32 proteins; GlycosylTransferases (GT) in 38 proteins; Polysaccharide Lyases (PL) in 1 proteins; Carbohydrate Esterases (CE) in 5 proteins; Carbohydrate-Binding Modules (CBM) in 6 proteins

GH1 (2): I633_19605 [AGP79481.1]; I633_21360 [AGP79753.1]
GH2 (2): I633_16755 [AGP79058.1]; I633_01570 (LacZ) [AGP76658.1]
GH3 (1): I633_08505 [AGP77758.1]
GH8 (1): I633_17600 [AGP79178.1]
GH10 (1): I633_20775 [AGP79665.1]
GH11 (1): I633_20835 [AGP79675.1]
GH13 (4): I633_10395 [AGP78051.1]; I633_12945 [AGP78457.1]; I633_13410 [AGP78529.1]; I633_10405 [AGP78053.1]
GH23 (2): I633_02940 (fragment) [AGP76888.1]; I633_05250 [AGP77264.1]
GH23+CBM50+CBM50+CBM50 (1): I633_12900 [AGP78450.1]
GH28 (1): I633_12770 [AGP78430.1]
GH31 (1): I633_20510 [AGP79618.1]
GH37 (1): I633_01825 [AGP76699.1]
GH43 (1): I633_20765 [AGP79663.1]
GH43+CBM91 (1): I633_16785 [AGP79060.1]
GH51 (1): I633_20840 [AGP79676.1]
GH73 (1): I633_05420 [AGP77289.1]
GH77 (1): I633_12555 (MalQ) [AGP78397.1]
GH103 (1): I633_13335 [AGP78517.1]
GH115 (1): I633_16750 [AGP79057.1]
GH147 (1): I633_01345 [AGP76627.1]
GH154 (1): I633_08380 [AGP77740.1]
GH186 (1): I633_20655 [AGP79643.1]
GHnc (3): I633_11235 [AGP78185.1]; I633_06280 [AGP77422.1]; I633_09010 [AGP77823.1]
GT1 (1): I633_01170 [AGP76608.1]
GT2 (13): I633_20650 [AGP79642.1]; I633_04840 [AGP77195.1]; I633_00255 [AGP76472.1]; I633_04845 [AGP77196.1]; I633_08460 [AGP77749.1]; I633_03885 [AGP77046.1]; I633_14660 [AGP78730.1]; I633_08395 [AGP77741.1]; I633_14620 [AGP78722.1]; I633_14630 (fragment) [AGP78724.1]; I633_14640 [AGP78726.1]; I633_08450 (fragment) [AGP77747.1]; I633_08415 (fragment) [AGP77745.1]
GT2+GT4+GT4 (1): I633_18275 [AGP79283.1]
GT4 (7): I633_02000 [AGP76732.1]; I633_08455 [AGP77748.1]; I633_16085 [AGP78966.1]; I633_14520 [AGP78704.1]; I633_14595 [AGP78717.1]; I633_14650 [AGP78728.1]; I633_18215 [AGP79271.1]
GT5 (1): I633_01585 (GlgA) [AGP76661.1]
GT9 (1): I633_02005 [AGP76733.1]
GT26 (1): I633_08465 [AGP77750.1]
GT51 (1): I633_02320 [AGP76779.1]
GT81 (1): I633_11640 [AGP78252.1]
GT83 (1): I633_03875 (fragment) [AGP77044.1]
GT119 (1): I633_09745 [AGP77944.1]
GT121 (2): I633_08370 [AGP77738.1]; I633_14645 [AGP78727.1]
GTnc (6): I633_12650 [AGP78412.1]; I633_08605 [AGP77768.1]; I633_14555 [AGP78711.1]; I633_05500 [AGP77303.1]; I633_18185 [AGP79265.1]; I633_18205 [AGP79269.1]
PL1 (1): I633_20245 [AGP79593.1]
CE4 (1): I633_08130 [AGP77702.1]
CE9 (1): I633_15325 [AGP78838.1]
CE11 (1): I633_15575 (LpxC) [AGP78880.1]
CE12 (1): I633_12745 (fragment) [AGP78427.1]
CE20 (1): I633_16760 [AGP79059.1]
CBM48+GH13 (1): I633_12540 [AGP78396.1]
CBM50 (3): I633_19385 [AGP79451.1]; I633_00125 [AGP76454.1]; I633_02995 [AGP76897.1]